AGORA2 Streptococcus constellatus subsp pharyngis SK1060: Lysine metabolism
Organism: Streptococcus constellatus subsp pharyngis SK1060
3 reactions and 2 genes.

- N2-Acetyl-L-aminoadipyl-delta-phosphate + NADPH -> N2-Acetyl-L-aminoadipate semialdehyde + NADP+ + phosphate in the cytosol. Lysine biosynthesis AAA pathway 2/AcetylCoA to Lysine, encoded by g.23362.CDS.147.
- 2-Oxoglutarate + N6-Acetyl-LL-2,6-diaminoheptanedioate <-> N Acetyl L 2 amino 6 oxopimelate + L-glutamate in the cytosol. Acetyl-L,L-diaminopimelate aminotransferase (EC 2.6.1.-), encoded by g.23362.CDS.2137.
- L-2-Amino-6-oxopimelate -> H2O + H+ + 2,3,4,5-Tetrahydrodipicolinate in the cytosol. L-2-Amino-6-oxopimelate conversion to 2,3,4,5-Tetrahydrodipicolinate (spontaneous), no gene assigned.

Genes: g.23362.CDS.147, g.23362.CDS.2137